# Secondary metabolism > terpenoids > isoprenyl diphosphate biosynthesis

Organism: Setaria viridis
Source: MapMan bin assignment (PLAZA 5.0)

Secondary metabolism > terpenoids > isoprenyl diphosphate biosynthesis > geranyl diphosphate synthase complex (1):
LOC117866137

Secondary metabolism > terpenoids > isoprenyl diphosphate biosynthesis > farnesyl diphosphate synthase (3):
LOC117849740 LOC117850527 LOC117856038

Secondary metabolism > terpenoids > isoprenyl diphosphate biosynthesis > isoprenyl diphosphate synthase (IDS) (3):
LOC117866137, LOC117859147, LOC117843841

Identifier: 9.1.3
Parent bin: Secondary metabolism > terpenoids
Child terms with annotated genes: Secondary metabolism > terpenoids > isoprenyl diphosphate biosynthesis > geranyl diphosphate synthase complex (1); Secondary metabolism > terpenoids > isoprenyl diphosphate biosynthesis > farnesyl diphosphate synthase (3); Secondary metabolism > terpenoids > isoprenyl diphosphate biosynthesis > isoprenyl diphosphate synthase (IDS) (3)
